MapMan bin: Vesicle trafficking > endocytic trafficking > ESCRT-mediated sorting
Species: Carpinus fangiana
Database: MapMan bin assignment (PLAZA 5.0)
Identifier: 22.4.1
Parent bin: Vesicle trafficking > endocytic trafficking
Child terms with annotated genes: Vesicle trafficking > endocytic trafficking > ESCRT-mediated sorting > ESCRT-I complex (3); Vesicle trafficking > endocytic trafficking > ESCRT-mediated sorting > ESCRT-II complex (6); Vesicle trafficking > endocytic trafficking > ESCRT-mediated sorting > ESCRT-III complex (12); Vesicle trafficking > endocytic trafficking > ESCRT-mediated sorting > VPS4-VTA1 ESCRT-disassembly complex (5); Vesicle trafficking > endocytic trafficking > ESCRT-mediated sorting > ESCRT-regulatory factor (ISTL) (11)

Vesicle trafficking > endocytic trafficking > ESCRT-mediated sorting > ESCRT-I complex (3):
Cfa000362, Cfa005094, Cfa023245

Vesicle trafficking > endocytic trafficking > ESCRT-mediated sorting > ESCRT-II complex (6):
- Cfa020373
- Cfa024503
- Cfa010450
- Cfa024879
- Cfa009033
- Cfa026637

Vesicle trafficking > endocytic trafficking > ESCRT-mediated sorting > ESCRT-III complex (12):
Cfa010523 Cfa003030 Cfa017919 Cfa027048 Cfa022077 Cfa019409 Cfa013985 Cfa025582 Cfa000751 Cfa026504 Cfa002202 Cfa002449

Vesicle trafficking > endocytic trafficking > ESCRT-mediated sorting > VPS4-VTA1 ESCRT-disassembly complex (5):
Cfa020276 Cfa011254 Cfa022458 Cfa010044 Cfa009798

Vesicle trafficking > endocytic trafficking > ESCRT-mediated sorting > ESCRT-regulatory factor (ISTL) (11):
Cfa003122, Cfa020542, Cfa003260, Cfa007931, Cfa007046, Cfa018611, Cfa025366, Cfa002076, Cfa018589, Cfa015379, Cfa015638
